Glycolysis / Gluconeogenesis in Thermotoga caldifontis AZM44c09
Subsystem of EMBL GEMs Thermotoga caldifontis AZM44c09, a genome-scale metabolic model of Thermotoga caldifontis AZM44c09. It holds 16 reactions and 19 genes.
The model file names no subsystems; reactions are grouped by the subsystem or pathway that their identifiers have in BiGG, VMH, KEGG or MetaCyc, so a group may be only a fragment of its pathway.

- D-Glycerate 2-phosphate <=> H2O + Phosphoenolpyruvate in the cytosol. Enolase (EC 4.2.1.11), encoded by WP_041076396.1.
- ADP + H+ + Phosphoenolpyruvate => ATP + Pyruvate in the cytosol. Pyruvate kinase (EC 2.7.1.40), encoded by WP_041078083.1.
- NAD+ + Dihydrolipolprotein => H+ + NADH + Lipoylprotein in the cytosol. Glycine-cleavage complex (EC 1.8.1.4), encoded by WP_041077870.1.
- ATP + D-Glucose => ADP + D-Glucose 6-phosphate + H+ in the cytosol. Hexokinase (D-glucose:ATP) (EC 2.7.1.2), encoded by WP_041076719.1 or WP_041077250.1 or WP_052463435.1.
- D-Glucose 6-phosphate <=> D-Fructose 6-phosphate in the cytosol. Glucose-6-phosphate isomerase (EC 5.3.1.9), encoded by WP_041078313.1.
- ATP + D-Fructose 6-phosphate => ADP + D-Fructose 1,6-bisphosphate + H+ in the cytosol. Phosphofructokinase (EC 2.7.1.11), encoded by WP_041078066.1 or WP_041078081.1.
- D-Fructose 1,6-bisphosphate <=> Dihydroxyacetone phosphate + Glyceraldehyde 3-phosphate in the cytosol. Fructose-bisphosphate aldolase (EC 4.1.2.13), encoded by WP_041077513.1.
- Dihydroxyacetone phosphate <=> Glyceraldehyde 3-phosphate in the cytosol. Triose-phosphate isomerase (EC 5.3.1.1), encoded by WP_041077655.1.
- Glyceraldehyde 3-phosphate + NAD+ + Phosphate <=> 3-Phospho-D-glyceroyl phosphate + H+ + NADH in the cytosol. Glyceraldehyde-3-phosphate dehydrogenase (EC 1.2.1.59), encoded by WP_041078665.1.
- 3-Phospho-D-glycerate + ATP <=> 3-Phospho-D-glyceroyl phosphate + ADP in the cytosol. Phosphoglycerate kinase (EC 2.7.2.3), encoded by WP_041077655.1.
- D-Fructose 1,6-bisphosphate + H2O => D-Fructose 6-phosphate + Phosphate in the cytosol. Fructose-bisphosphatase (EC 3.1.3.11), encoded by WP_041077932.1.
- D-Fructose 6-phosphate + Diphosphate => D-Fructose 1,6-bisphosphate + H+ + Phosphate in the cytosol. Phosphofructokinase (ppi-dependent (EC 2.7.1.90), encoded by WP_041078071.1.
- D-Glycerate 2-phosphate <=> 3-Phospho-D-glycerate in the cytosol. Phosphoglycerate mutase (EC 5.4.2.12), encoded by WP_041075567.1 or WP_041078688.1.
- Glycogen + Phosphate => D-Glucose 1-phosphate in the cytosol. Glycogen phosphorylase, no gene assigned.
- ATP + D-Glucose 1-phosphate + H+ => ADPglucose + Diphosphate in the cytosol. Glucose-1-phosphate adenylyltransferase (EC 2.7.7.27), encoded by WP_041075562.1 or WP_041075563.1.
- ADPglucose => ADP + Glycogen + H+ in the cytosol. Glycogen synthase (ADPGlc) (EC 2.4.1.21), encoded by WP_041077756.1.